Organism: Chryseobacterium polytrichastri. Proteins placed by automatic annotation (unreviewed entries).

Sub-pathway: 7,8-diaminononanoate from 8-amino-7-oxononanoate (SAM route)
Step 1 of 1: adenosylmethionine--8-amino-7-oxononanoate transaminase (EC 2.6.1.62). Genes: bioA (SAMN05444267_1001231, A0A1M6Q716)
  (8S)-8-amino-7-oxononanoate + S-adenosyl-L-methionine = S-adenosyl-4-methylsulfanyl-2-oxobutanoate + (7R,8S)-7,8-diammoniononanoate [RHEA:16861]

Sub-pathway: biotin from 7,8-diaminononanoate
Step 1 of 2: dethiobiotin synthase (EC 6.3.3.3). Genes: bioD (SAMN05444267_1001229, A0A1M6Q6C2)
  (7R,8S)-7,8-diammoniononanoate + CO2 + ATP = (4R,5S)-dethiobiotin + ADP + phosphate + 3 H(+) [RHEA:15805]
  (7R,8S)-8-amino-7-(carboxyamino)nonanoate + ATP = (4R,5S)-dethiobiotin + ADP + phosphate + H(+) [RHEA:63684]
Step 2 of 2: biotin synthase (EC 2.8.1.6). Genes: bioB (SAMN05444267_1001230, A0A1M6Q6D4)
  (4R,5S)-dethiobiotin + (sulfur carrier)-SH + 2 reduced [2Fe-2S]-[ferredoxin] + 2 S-adenosyl-L-methionine = (sulfur carrier)-H + biotin + 2 5'-deoxyadenosine + 2 L-methionine + 2 oxidized [2Fe-2S]-[ferredoxin] [RHEA:22060]

Pathway: biotin biosynthesis (cofactor biosynthesis) in Chryseobacterium polytrichastri.
